A KEGG organism pathway
Organism: Intrasporangium calvum (Prokaryotes > Bacteria > Actinomycetota > Intrasporangium)
Genes are placed on KEGG's reference pathway by orthology. The organism may not use every step.
Only part of this genome's gene assignments is listed here.

Genes:
- Intca_1017: chaperonin GroEL [K04077; EC 5.6.1.7]
- Intca_2857: chaperonin GroEL [K04077; EC 5.6.1.7]

Name of this pathway: Integrated stress response (ISR) signaling pathway - Intrasporangium calvum
KEGG pathway ica04156
Class: Cellular Processes > Cell growth and death
